Glycerolipid metabolism in Steinernema carpocapsae

Class: Lipid metabolism. Proteins placed by automatic annotation (unreviewed entries).

Member: diacylglycerol O-acyltransferase (EC 2.3.1.20); retinol O-fatty-acyltransferase (EC 2.3.1.76). Genes: L596_028785 (A0A4V5ZXZ8)
  1,2-di-(9Z-octadecenoyl)-sn-glycerol + hexadecanoyl-CoA = 1,2-di-(9Z)-octadecenoyl-3-hexadecanoyl-sn-glycerol + CoA [RHEA:38163]
  2,3-di-(9Z)-octadecenoyl-sn-glycerol + (9Z)-octadecenoyl-CoA = 1,2,3-tri-(9Z-octadecenoyl)-glycerol + CoA [RHEA:38439]
  1,2-di-(9Z-octadecenoyl)-glycerol + (9Z)-octadecenoate + H(+) = 1,2,3-tri-(9Z-octadecenoyl)-glycerol + H2O [RHEA:38379]
  1,3-di-(9Z-octadecenoyl)-glycerol + (9Z)-octadecenoyl-CoA = 1,2,3-tri-(9Z-octadecenoyl)-glycerol + CoA [RHEA:38435]
  an acyl-CoA + a 1,2-diacyl-sn-glycerol = a triacyl-sn-glycerol + CoA [RHEA:10868]
  all-trans-retinol + hexadecanoyl-CoA = all-trans-retinyl hexadecanoate + CoA [RHEA:38175]
  1-O-(9Z-octadecenyl)-glycerol + (9Z)-octadecenoyl-CoA = 1-O-(9Z-octadecyl)-3-(9Z-octadecenoyl)-glycerol + CoA [RHEA:55340]
  1-octadecanoyl-2-(5Z,8Z,11Z,14Z-eicosatetraenoyl)-sn-glycerol + (9Z)-octadecenoyl-CoA = 1-octadecanoyl-2-(5Z,8Z,11Z,14Z)-eicosatetraenoyl-3-(9Z)-octadecenoyl-sn-glycerol + CoA [RHEA:38307]
  1-O-(9Z-octadecyl)-3-(9Z-octadecenoyl)-glycerol + (9Z)-octadecenoyl-CoA = 1-O-(9Z-octadecenyl)-2,3-di-(9Z-octadecenoyl)glycerol + CoA [RHEA:55344]
  hexadecane-1,2-diol + 2 hexadecanoyl-CoA = 1,2-O,O-dihexadecanoyl-1,2-hexadecanediol + 2 CoA [RHEA:38211]
  2-(9Z-octadecenoyl)-glycerol + (9Z)-octadecenoyl-CoA = 1,2-di-(9Z-octadecenoyl)-sn-glycerol + CoA [RHEA:37911]
  1-(9Z-octadecenoyl)-glycerol + (9Z)-octadecenoyl-CoA = 1,2-di-(9Z-octadecenoyl)-glycerol + CoA [RHEA:37915]
  1,2-di-(9Z-octadecenoyl)-sn-glycerol + (9Z)-octadecenoyl-CoA = 1,2,3-tri-(9Z-octadecenoyl)-glycerol + CoA [RHEA:38219]
  hexadecan-1-ol + hexadecanoyl-CoA = hexadecyl hexadecanoate + CoA [RHEA:38167]
  hexadecane-1,2-diol + hexadecanoyl-CoA = 2-hydroxyhexadecyl hexadecanoate + CoA [RHEA:38171]
  13-cis-retinol + hexadecanoyl-CoA = 13-cis-retinyl hexadecanoate + CoA [RHEA:55296]
  2-(9Z-octadecenoyl)-glycerol + hexadecanoyl-CoA = 1-hexadecanoyl-2-(9Z-octadecenoyl)-sn-glycerol + CoA [RHEA:38071]
  all-trans-retinol + an acyl-CoA = an all-trans-retinyl ester + CoA [RHEA:11488]
